Lysine biosynthesis - Agrobacterium leguminum
KEGG pathway aleg00300
Organism: Agrobacterium leguminum (Prokaryotes > Bacteria > Alphaproteobacteria > Agrobacterium)
Projected from a reference pathway through KEGG orthologs, so not all of it need apply to this organism.
Class: Metabolism > Amino acid metabolism

Lysine biosynthesis, succinyl-DAP pathway, aspartate => lysine (module M00016, complete in this genome):
1) L-Aspartate => 4-Phospho-L-aspartate. ATP + L-Aspartate <=> ADP + 4-Phospho-L-aspartate (R00480, EC 2.7.2.4). Catalysed by aspartate kinase: CFBP4996_21935.
2) 4-Phospho-L-aspartate => L-Aspartate 4-semialdehyde. L-Aspartate 4-semialdehyde + Orthophosphate + NADP+ <=> 4-Phospho-L-aspartate + NADPH + H+ (R02291, EC 1.2.1.11). Catalysed by aspartate-semialdehyde dehydrogenase: CFBP4996_10830.
3) L-Aspartate 4-semialdehyde => (2S,4S)-4-Hydroxy-2,3,4,5-tetrahydrodipicolinate. L-Aspartate 4-semialdehyde + Pyruvate <=> (2S,4S)-4-Hydroxy-2,3,4,5-tetrahydrodipicolinate + H2O (R10147, EC 4.3.3.7). Catalysed by 4-hydroxy-tetrahydrodipicolinate synthase: CFBP4996_24840, CFBP4996_01255, CFBP4996_02835, dapA (CFBP4996_03500), CFBP4996_10885, CFBP4996_19120, CFBP4996_19540, CFBP4996_20610, CFBP4996_22485, CFBP4996_22730.
4) (2S,4S)-4-Hydroxy-2,3,4,5-tetrahydrodipicolinate => 2,3,4,5-Tetrahydrodipicolinate. 2,3,4,5-Tetrahydrodipicolinate + NAD+ + H2O <=> (2S,4S)-4-Hydroxy-2,3,4,5-tetrahydrodipicolinate + NADH + H+ (R04198, EC 1.17.1.8). Catalysed by 4-hydroxy-tetrahydrodipicolinate reductase: dapB (CFBP4996_13855). Alternatively: 2,3,4,5-Tetrahydrodipicolinate + NADP+ + H2O <=> (2S,4S)-4-Hydroxy-2,3,4,5-tetrahydrodipicolinate + NADPH + H+ (R04199, EC 1.17.1.8). Catalysed by 4-hydroxy-tetrahydrodipicolinate reductase: dapB.
5) 2,3,4,5-Tetrahydrodipicolinate => N-Succinyl-2-L-amino-6-oxoheptanedioate. Succinyl-CoA + 2,3,4,5-Tetrahydrodipicolinate + H2O <=> CoA + N-Succinyl-2-L-amino-6-oxoheptanedioate (R04365, EC 2.3.1.117). Catalysed by 2,3,4,5-tetrahydropyridine-2,6-dicarboxylate N-succinyltransferase: dapD (CFBP4996_00235).
6) N-Succinyl-2-L-amino-6-oxoheptanedioate <=> N-Succinyl-LL-2,6-diaminoheptanedioate. N-Succinyl-LL-2,6-diaminoheptanedioate + 2-Oxoglutarate <=> N-Succinyl-2-L-amino-6-oxoheptanedioate + L-Glutamate (R04475, EC 2.6.1.17). Catalysed by acetylornithine/N-succinyldiaminopimelate aminotransferase: CFBP4996_00510.
7) N-Succinyl-LL-2,6-diaminoheptanedioate => LL-2,6-Diaminoheptanedioate. N-Succinyl-LL-2,6-diaminoheptanedioate + H2O <=> Succinate + LL-2,6-Diaminoheptanedioate (R02734, EC 3.5.1.18). Catalysed by succinyl-diaminopimelate desuccinylase: dapE (CFBP4996_00230).
8) LL-2,6-Diaminoheptanedioate <=> meso-2,6-Diaminoheptanedioate (R02735, EC 5.1.1.7). Catalysed by diaminopimelate epimerase: dapF (CFBP4996_12300).
9) meso-2,6-Diaminoheptanedioate => L-Lysine. meso-2,6-Diaminoheptanedioate <=> L-Lysine + CO2 (R00451, EC 4.1.1.20). Catalysed by diaminopimelate decarboxylase: lysA (CFBP4996_28090), CFBP4996_06725, lysA (CFBP4996_17585).

Further reactions:
- 2-Oxoadipate <=> L-2-Aminoadipate. L-2-Aminoadipate + 2-Oxoglutarate <=> 2-Oxoadipate + L-Glutamate (R01939, EC 2.6.1.39). Catalysed by 2-aminoadipate transaminase: CFBP4996_27660.
- meso-2,6-Diaminoheptanedioate => UDP-N-acetylmuramoyl-L-alanyl-gamma-D-glutamyl-meso-2,6-diaminopimelate. ATP + UDP-N-acetylmuramoyl-L-alanyl-D-glutamate + meso-2,6-Diaminoheptanedioate <=> ADP + Orthophosphate + UDP-N-acetylmuramoyl-L-alanyl-gamma-D-glutamyl-meso-2,6-diaminopimelate (R02788, EC 6.3.2.13). Catalysed by UDP-N-acetylmuramoyl-L-alanyl-D-glutamate--2,6-diaminopimelate ligase: CFBP4996_08835.
- UDP-N-acetylmuramoyl-L-alanyl-gamma-D-glutamyl-meso-2,6-diaminopimelate => UDP-N-acetylmuramoyl-L-alanyl-D-glutamyl-6-carboxy-L-lysyl-D-alanyl-D-alanine. ATP + UDP-N-acetylmuramoyl-L-alanyl-gamma-D-glutamyl-meso-2,6-diaminopimelate + D-Alanyl-D-alanine <=> ADP + Orthophosphate + UDP-N-acetylmuramoyl-L-alanyl-D-glutamyl-6-carboxy-L-lysyl-D-alanyl-D-alanine (R04617, EC 6.3.2.10). Catalysed by UDP-N-acetylmuramoyl-tripeptide--D-alanyl-D-alanine ligase: CFBP4996_08830.
- L-Homoserine <=> L-Aspartate 4-semialdehyde. L-Homoserine + NAD+ <=> L-Aspartate 4-semialdehyde + NADH + H+ (R01773, EC 1.1.1.3). Catalysed by homoserine dehydrogenase: CFBP4996_06270.
- L-Homoserine <=> L-Aspartate 4-semialdehyde. L-Homoserine + NADP+ <=> L-Aspartate 4-semialdehyde + NADPH + H+ (R01775, EC 1.1.1.3). Catalysed by homoserine dehydrogenase: CFBP4996_06270.

Modules complete in this genome:
- Lysine biosynthesis, succinyl-DAP pathway, aspartate => lysine (M00016)
